Fatty acid biosynthesis - Cupriavidus necator N-1
KEGG pathway cnc00061
Organism: Cupriavidus necator N-1 (Prokaryotes > Bacteria > Betaproteobacteria > Cupriavidus)
Derived from the reference map by orthology, which does not show that the pathway is active here.
Class: Metabolism > Lipid metabolism

Fatty acid biosynthesis, elongation (module M00083, complete in this genome)
(1) Acetyl-[acyl-carrier protein] + Malonyl-[acyl-carrier protein] => Acetoacetyl-[acp]. Acetyl-[acyl-carrier protein] + Malonyl-[acyl-carrier protein] <=> Acetoacetyl-[acp] + CO2 + Acyl-carrier protein (R04355, EC 2.3.1.179, 2.3.1.41). Catalysed by 3-oxoacyl-[acyl-carrier-protein] synthase I: fabF (CNE_2c16600); 3-oxoacyl-[acyl-carrier-protein] synthase II: fabF (CNE_1c24490).
(2) Acetoacetyl-[acp] <=> (3R)-3-Hydroxybutanoyl-[acyl-carrier protein]. (3R)-3-Hydroxybutanoyl-[acyl-carrier protein] + NADP+ <=> Acetoacetyl-[acp] + NADPH + H+ (R04533, EC 1.1.1.100). Catalysed by 3-oxoacyl-[acyl-carrier protein] reductase: fabG2 (CNE_1c07490), fabG3 (CNE_1c08810), fabG4 (CNE_1c12780), fabG1 (CNE_2c00880), fabG8 (CNE_1c31200), fabG7 (CNE_1c24510), fabG3 (CNE_2c06130), fabG4 (CNE_BB1p00280), fabG13 (CNE_2c24090), fabG8 (CNE_BB1p04080), fabG10 (CNE_BB1p05750), fabG11 (CNE_BB1p05840), fabG3 (CNE_BB1p00240), fabG15 (CNE_BB1p11220), CNE_BB2p01930, CNE_BB2p01020, CNE_2c10340.
(3) (3R)-3-Hydroxybutanoyl-[acyl-carrier protein] <=> But-2-enoyl-[acyl-carrier protein]. (3R)-3-Hydroxybutanoyl-[acyl-carrier protein] <=> But-2-enoyl-[acyl-carrier protein] + H2O (R04428, EC 4.2.1.59). Catalysed by 3-hydroxyacyl-[acyl-carrier-protein] dehydratase: fabZ (CNE_1c19820).
(4) But-2-enoyl-[acyl-carrier protein] <=> Butyryl-[acp]. Butyryl-[acp] + NAD+ <=> But-2-enoyl-[acyl-carrier protein] + NADH + H+ (R04429, EC 1.3.1.9). Catalysed by enoyl-[acyl-carrier protein] reductase I: fabI1 (CNE_1c06600), fabI2 (CNE_1c23240), fabI (CNE_BB1p10890). Alternatively: Butyryl-[acp] + NADP+ <=> But-2-enoyl-[acyl-carrier protein] + NADPH + H+ (R04430, EC 1.3.1.10). Catalysed by enoyl-[acyl-carrier protein] reductase I: fabI1, fabI2, fabI.
(5) Butyryl-[acp] + Malonyl-[acyl-carrier protein] => 3-Oxohexanoyl-[acp]. Butyryl-[acp] + Malonyl-[acyl-carrier protein] <=> 3-Oxohexanoyl-[acp] + CO2 + Acyl-carrier protein (R04952, EC 2.3.1.179, 2.3.1.41). Catalysed by 3-oxoacyl-[acyl-carrier-protein] synthase I: fabF; 3-oxoacyl-[acyl-carrier-protein] synthase II: fabF.
(6) 3-Oxohexanoyl-[acp] <=> (3R)-3-Hydroxyhexanoyl-[acyl-carrier protein]. (3R)-3-Hydroxyhexanoyl-[acyl-carrier protein] + NADP+ <=> 3-Oxohexanoyl-[acp] + NADPH + H+ (R04953, EC 1.1.1.100). Catalysed by 3-oxoacyl-[acyl-carrier protein] reductase: fabG2, fabG3, fabG4, fabG1, fabG8, fabG7, fabG13, fabG10, fabG11, fabG15, CNE_BB2p01930, CNE_BB2p01020, CNE_2c10340.
(7) (3R)-3-Hydroxyhexanoyl-[acyl-carrier protein] <=> trans-Hex-2-enoyl-[acp]. (3R)-3-Hydroxyhexanoyl-[acyl-carrier protein] <=> trans-Hex-2-enoyl-[acp] + H2O (R04954, EC 4.2.1.59). Catalysed by 3-hydroxyacyl-[acyl-carrier-protein] dehydratase: fabZ.
(8) trans-Hex-2-enoyl-[acp] <=> Hexanoyl-[acp]. Hexanoyl-[acp] + NAD+ <=> trans-Hex-2-enoyl-[acp] + NADH + H+ (R04955, EC 1.3.1.9). Catalysed by enoyl-[acyl-carrier protein] reductase I: fabI1, fabI2, fabI. Alternatively: Hexanoyl-[acp] + NADP+ <=> trans-Hex-2-enoyl-[acp] + NADPH + H+ (R04956, EC 1.3.1.10). Catalysed by enoyl-[acyl-carrier protein] reductase I: fabI1, fabI2, fabI.
(9) Hexanoyl-[acp] + Malonyl-[acyl-carrier protein] => 3-Oxooctanoyl-[acp]. Hexanoyl-[acp] + Malonyl-[acyl-carrier protein] <=> 3-Oxooctanoyl-[acp] + CO2 + Acyl-carrier protein (R04957, EC 2.3.1.179, 2.3.1.41). Catalysed by 3-oxoacyl-[acyl-carrier-protein] synthase I: fabF; 3-oxoacyl-[acyl-carrier-protein] synthase II: fabF.
(10) 3-Oxooctanoyl-[acp] <=> (3R)-3-Hydroxyoctanoyl-[acyl-carrier protein]. (3R)-3-Hydroxyoctanoyl-[acyl-carrier protein] + NADP+ <=> 3-Oxooctanoyl-[acp] + NADPH + H+ (R04536, EC 1.1.1.100). Catalysed by 3-oxoacyl-[acyl-carrier protein] reductase: fabG2, fabG3, fabG4, fabG1, fabG8, fabG7, fabG13, fabG10, fabG11, fabG15, CNE_BB2p01930, CNE_BB2p01020, CNE_2c10340.
(11) (3R)-3-Hydroxyoctanoyl-[acyl-carrier protein] <=> trans-Oct-2-enoyl-[acp]. (3R)-3-Hydroxyoctanoyl-[acyl-carrier protein] <=> trans-Oct-2-enoyl-[acp] + H2O (R04537, EC 4.2.1.59). Catalysed by 3-hydroxyacyl-[acyl-carrier-protein] dehydratase: fabZ.
(12) trans-Oct-2-enoyl-[acp] <=> Octanoyl-[acp]. Octanoyl-[acp] + NAD+ <=> trans-Oct-2-enoyl-[acp] + NADH + H+ (R04958, EC 1.3.1.9). Catalysed by enoyl-[acyl-carrier protein] reductase I: fabI1, fabI2, fabI. Alternatively: Octanoyl-[acp] + NADP+ <=> trans-Oct-2-enoyl-[acp] + NADPH + H+ (R04959, EC 1.3.1.10). Catalysed by enoyl-[acyl-carrier protein] reductase I: fabI1, fabI2, fabI.
(13) Octanoyl-[acp] + Malonyl-[acyl-carrier protein] => 3-Oxodecanoyl-[acp]. Octanoyl-[acp] + Malonyl-[acyl-carrier protein] <=> 3-Oxodecanoyl-[acp] + CO2 + Acyl-carrier protein (R04960, EC 2.3.1.179, 2.3.1.41). Catalysed by 3-oxoacyl-[acyl-carrier-protein] synthase I: fabF; 3-oxoacyl-[acyl-carrier-protein] synthase II: fabF.
(14) 3-Oxodecanoyl-[acp] <=> (3R)-3-Hydroxydecanoyl-[acyl-carrier protein]. (3R)-3-Hydroxydecanoyl-[acyl-carrier protein] + NADP+ <=> 3-Oxodecanoyl-[acp] + NADPH (R04534, EC 1.1.1.100). Catalysed by 3-oxoacyl-[acyl-carrier protein] reductase: fabG2, fabG3, fabG4, fabG1, fabG8, fabG7, fabG13, fabG10, fabG11, fabG15, CNE_BB2p01930, CNE_BB2p01020, CNE_2c10340.
(15) (3R)-3-Hydroxydecanoyl-[acyl-carrier protein] <=> trans-Dec-2-enoyl-[acp]. (3R)-3-Hydroxydecanoyl-[acyl-carrier protein] <=> trans-Dec-2-enoyl-[acp] + H2O (R04535, EC 4.2.1.59). Catalysed by 3-hydroxyacyl-[acyl-carrier-protein] dehydratase: fabZ.
(16) trans-Dec-2-enoyl-[acp] <=> Decanoyl-[acp]. Decanoyl-[acp] + NAD+ <=> trans-Dec-2-enoyl-[acp] + NADH + H+ (R04961, EC 1.3.1.9). Catalysed by enoyl-[acyl-carrier protein] reductase I: fabI1, fabI2, fabI. Alternatively: Decanoyl-[acp] + NADP+ <=> trans-Dec-2-enoyl-[acp] + NADPH + H+ (R04962, EC 1.3.1.10). Catalysed by enoyl-[acyl-carrier protein] reductase I: fabI1, fabI2, fabI.
(17) Decanoyl-[acp] + Malonyl-[acyl-carrier protein] => 3-Oxododecanoyl-[acp]. Decanoyl-[acp] + Malonyl-[acyl-carrier protein] <=> 3-Oxododecanoyl-[acp] + CO2 + Acyl-carrier protein (R04963, EC 2.3.1.179, 2.3.1.41). Catalysed by 3-oxoacyl-[acyl-carrier-protein] synthase I: fabF; 3-oxoacyl-[acyl-carrier-protein] synthase II: fabF.
(18) 3-Oxododecanoyl-[acp] <=> (3R)-3-Hydroxydodecanoyl-[acyl-carrier protein]. (3R)-3-Hydroxydodecanoyl-[acyl-carrier protein] + NADP+ <=> 3-Oxododecanoyl-[acp] + NADPH + H+ (R04964, EC 1.1.1.100). Catalysed by 3-oxoacyl-[acyl-carrier protein] reductase: fabG2, fabG3, fabG4, fabG1, fabG8, fabG7, fabG13, fabG10, fabG11, fabG15, CNE_BB2p01930, CNE_BB2p01020, CNE_2c10340.
(19) (3R)-3-Hydroxydodecanoyl-[acyl-carrier protein] <=> trans-Dodec-2-enoyl-[acp]. (3R)-3-Hydroxydodecanoyl-[acyl-carrier protein] <=> trans-Dodec-2-enoyl-[acp] + H2O (R04965, EC 4.2.1.59). Catalysed by 3-hydroxyacyl-[acyl-carrier-protein] dehydratase: fabZ.
(20) trans-Dodec-2-enoyl-[acp] <=> Dodecanoyl-[acyl-carrier protein]. Dodecanoyl-[acyl-carrier protein] + NAD+ <=> trans-Dodec-2-enoyl-[acp] + NADH + H+ (R04724, EC 1.3.1.9). Catalysed by enoyl-[acyl-carrier protein] reductase I: fabI1, fabI2, fabI. Alternatively: Dodecanoyl-[acyl-carrier protein] + NADP+ <=> trans-Dodec-2-enoyl-[acp] + NADPH + H+ (R04725, EC 1.3.1.10). Catalysed by enoyl-[acyl-carrier protein] reductase I: fabI1, fabI2, fabI.
(21) Dodecanoyl-[acyl-carrier protein] + Malonyl-[acyl-carrier protein] => 3-Oxotetradecanoyl-[acp]. Dodecanoyl-[acyl-carrier protein] + Malonyl-[acyl-carrier protein] <=> 3-Oxotetradecanoyl-[acp] + CO2 + Acyl-carrier protein (R04726, EC 2.3.1.179, 2.3.1.41). Catalysed by 3-oxoacyl-[acyl-carrier-protein] synthase I: fabF; 3-oxoacyl-[acyl-carrier-protein] synthase II: fabF.
(22) 3-Oxotetradecanoyl-[acp] <=> (3R)-3-Hydroxytetradecanoyl-[acyl-carrier protein]. (3R)-3-Hydroxytetradecanoyl-[acyl-carrier protein] + NADP+ <=> 3-Oxotetradecanoyl-[acp] + NADPH + H+ (R04566, EC 1.1.1.100). Catalysed by 3-oxoacyl-[acyl-carrier protein] reductase: fabG2, fabG3, fabG4, fabG1, fabG8, fabG7, fabG13, fabG10, fabG11, fabG15, CNE_BB2p01930, CNE_BB2p01020, CNE_2c10340.
(23) (3R)-3-Hydroxytetradecanoyl-[acyl-carrier protein] <=> trans-Tetradec-2-enoyl-[acp]. (3R)-3-Hydroxytetradecanoyl-[acyl-carrier protein] <=> trans-Tetradec-2-enoyl-[acp] + H2O (R04568, EC 4.2.1.59). Catalysed by 3-hydroxyacyl-[acyl-carrier-protein] dehydratase: fabZ.
(24) trans-Tetradec-2-enoyl-[acp] <=> Tetradecanoyl-[acp]. Tetradecanoyl-[acp] + NAD+ <=> trans-Tetradec-2-enoyl-[acp] + NADH + H+ (R04966, EC 1.3.1.9). Catalysed by enoyl-[acyl-carrier protein] reductase I: fabI1, fabI2, fabI. Alternatively: Tetradecanoyl-[acp] + NADP+ <=> trans-Tetradec-2-enoyl-[acp] + NADPH + H+ (R04967, EC 1.3.1.10). Catalysed by enoyl-[acyl-carrier protein] reductase I: fabI1, fabI2, fabI.
(25) Tetradecanoyl-[acp] + Malonyl-[acyl-carrier protein] => 3-Oxohexadecanoyl-[acp]. Tetradecanoyl-[acp] + Malonyl-[acyl-carrier protein] <=> 3-Oxohexadecanoyl-[acp] + CO2 + Acyl-carrier protein (R04968, EC 2.3.1.179, 2.3.1.41). Catalysed by 3-oxoacyl-[acyl-carrier-protein] synthase I: fabF; 3-oxoacyl-[acyl-carrier-protein] synthase II: fabF.
(26) 3-Oxohexadecanoyl-[acp] <=> (3R)-3-Hydroxypalmitoyl-[acyl-carrier protein]. (3R)-3-Hydroxypalmitoyl-[acyl-carrier protein] + NADP+ <=> 3-Oxohexadecanoyl-[acp] + NADPH + H+ (R04543, EC 1.1.1.100). Catalysed by 3-oxoacyl-[acyl-carrier protein] reductase: fabG2, fabG3, fabG4, fabG1, fabG8, fabG7, fabG13, fabG10, fabG11, fabG15, CNE_BB2p01930, CNE_BB2p01020, CNE_2c10340.
(27) (3R)-3-Hydroxypalmitoyl-[acyl-carrier protein] <=> trans-Hexadec-2-enoyl-[acp]. (3R)-3-Hydroxypalmitoyl-[acyl-carrier protein] <=> trans-Hexadec-2-enoyl-[acp] + H2O (R04544, EC 4.2.1.59). Catalysed by 3-hydroxyacyl-[acyl-carrier-protein] dehydratase: fabZ.
(28) trans-Hexadec-2-enoyl-[acp] <=> Hexadecanoyl-[acp]. Hexadecanoyl-[acp] + NAD+ <=> trans-Hexadec-2-enoyl-[acp] + NADH + H+ (R04969, EC 1.3.1.9). Catalysed by enoyl-[acyl-carrier protein] reductase I: fabI1, fabI2, fabI. Alternatively: Hexadecanoyl-[acp] + NADP+ <=> trans-Hexadec-2-enoyl-[acp] + NADPH + H+ (R04970, EC 1.3.1.10). Catalysed by enoyl-[acyl-carrier protein] reductase I: fabI1, fabI2, fabI.

Fatty acid biosynthesis, initiation (module M00082, complete in this genome)
(1) Acetyl-CoA <=> Malonyl-CoA. ATP + Acetyl-CoA + HCO3- <=> ADP + Orthophosphate + Malonyl-CoA (R00742, EC 6.4.1.2). Catalysed by acetyl-CoA carboxylase, biotin carboxylase subunit: accC (CNE_1c31280), accC (CNE_BB2p01100); acetyl-CoA carboxylase carboxyl transferase subunit alpha: accA2 (CNE_1c12280); acetyl-CoA carboxylase carboxyl transferase subunit beta: accD (CNE_1c24930); acetyl-CoA carboxylase biotin carboxyl carrier protein: accB (CNE_1c31270), CNE_BB2p01150; acetyl-CoA/propionyl-CoA/long-chain acyl-CoA carboxylase, biotin carboxylase, biotin carboxyl carrier protein: bccA (CNE_2c17010).
(2) Malonyl-CoA => Malonyl-[acyl-carrier protein]. Malonyl-CoA + Acyl-carrier protein <=> CoA + Malonyl-[acyl-carrier protein] (R01626, EC 2.3.1.39). Catalysed by [acyl-carrier-protein] S-malonyltransferase: fabD (CNE_1c24520).
(3) From the substrate of step 1: Acetyl-CoA => Acetyl-[acyl-carrier protein]. Reaction R01624. No gene is listed for this step.
(4) Acetyl-[acyl-carrier protein] + Malonyl-[acyl-carrier protein] => Acetoacetyl-[acp]. Reaction R04355 (fabF), as in step 1 of module M00083.
* Alternative to steps 3-4: Acetyl-CoA + Malonyl-[acyl-carrier protein] => Acetoacetyl-[acp]. Acetyl-CoA + Malonyl-[acyl-carrier protein] <=> Acetoacetyl-[acp] + CoA + CO2 (R10707, EC 2.3.1.180). Catalysed by 3-oxoacyl-[acyl-carrier-protein] synthase III: fabH (CNE_1c24530).

Further reactions
* Hexadecanoic acid => Palmitoyl-CoA. ATP + Hexadecanoic acid + CoA <=> AMP + Palmitoyl-CoA + Diphosphate (R01280, EC 6.2.1.3). Catalysed by long-chain-fatty-acid---CoA ligase: fadD (CNE_1c32260), CNE_1c02970, lcfA3 (CNE_1c28970), CNE_1c32890, lcfB4 (CNE_2c08580), lcfB2 (CNE_2c06250), lcfB7 (CNE_2c13320), lcfB6 (CNE_2c13090).
* Acyl-[acyl-carrier protein] + Malonyl-[acyl-carrier protein] => 3-Oxoacyl-[acyl-carrier protein]. Acyl-[acyl-carrier protein] + Malonyl-[acyl-carrier protein] <=> 3-Oxoacyl-[acyl-carrier protein] + CO2 + Acyl-carrier protein (R02768, EC 2.3.1.179, 2.3.1.41). Catalysed by 3-oxoacyl-[acyl-carrier-protein] synthase I: fabF; 3-oxoacyl-[acyl-carrier-protein] synthase II: fabF.
* 3-Oxoacyl-[acyl-carrier protein] <=> (3R)-3-Hydroxyacyl-[acyl-carrier protein]. (3R)-3-Hydroxyacyl-[acyl-carrier protein] + NADP+ <=> 3-Oxoacyl-[acyl-carrier protein] + NADPH + H+ (R02767, EC 1.1.1.100). Catalysed by 3-oxoacyl-[acyl-carrier protein] reductase: fabG2, fabG3, fabG4, fabG1, fabG8, fabG7, fabG13, fabG10, fabG11, fabG15, CNE_BB2p01930, CNE_BB2p01020, CNE_2c10340.
* (3R)-3-Hydroxyacyl-[acyl-carrier protein] <=> trans-2,3-Dehydroacyl-[acyl-carrier protein]. (3R)-3-Hydroxyacyl-[acyl-carrier protein] <=> trans-2,3-Dehydroacyl-[acyl-carrier protein] + H2O (R10208, EC 4.2.1.59). Catalysed by 3-hydroxyacyl-[acyl-carrier-protein] dehydratase: fabZ.
* trans-2,3-Dehydroacyl-[acyl-carrier protein] <=> Acyl-[acyl-carrier protein]. Acyl-[acyl-carrier protein] + NAD+ <=> trans-2,3-Dehydroacyl-[acyl-carrier protein] + NADH + H+ (R01403, EC 1.3.1.9). Catalysed by enoyl-[acyl-carrier protein] reductase I: fabI1, fabI2, fabI.
* trans-2,3-Dehydroacyl-[acyl-carrier protein] <=> Acyl-[acyl-carrier protein]. Acyl-[acyl-carrier protein] + NADP+ <=> trans-2,3-Dehydroacyl-[acyl-carrier protein] + NADPH + H+ (R01404, EC 1.3.1.10). Catalysed by enoyl-[acyl-carrier protein] reductase I: fabI1, fabI2, fabI.
* Hexadecanoyl-[acp] + Malonyl-[acyl-carrier protein] => 3-Oxostearoyl-[acp]. Hexadecanoyl-[acp] + Malonyl-[acyl-carrier protein] <=> 3-Oxostearoyl-[acp] + Acyl-carrier protein + CO2 (R07762, EC 2.3.1.179, 2.3.1.41). Catalysed by 3-oxoacyl-[acyl-carrier-protein] synthase I: fabF; 3-oxoacyl-[acyl-carrier-protein] synthase II: fabF.
* 3-Oxostearoyl-[acp] <=> (3R)-3-Hydroxyoctadecanoyl-[acyl-carrier protein]. 3-Oxostearoyl-[acp] + NADPH + H+ <=> (3R)-3-Hydroxyoctadecanoyl-[acyl-carrier protein] + NADP+ (R07763, EC 1.1.1.100). Catalysed by 3-oxoacyl-[acyl-carrier protein] reductase: fabG2, fabG3, fabG4, fabG1, fabG8, fabG7, fabG13, fabG10, fabG11, fabG15, CNE_BB2p01930, CNE_BB2p01020, CNE_2c10340.
* (3R)-3-Hydroxyoctadecanoyl-[acyl-carrier protein] <=> (2E)-Octadecenoyl-[acp]. (3R)-3-Hydroxyoctadecanoyl-[acyl-carrier protein] <=> (2E)-Octadecenoyl-[acp] + H2O (R07764, EC 2.3.1.-, 4.2.1.-). Catalysed by 3-hydroxyacyl-[acyl-carrier-protein] dehydratase: fabZ.
* (2E)-Octadecenoyl-[acp] <=> Octadecanoyl-[acyl-carrier protein]. (2E)-Octadecenoyl-[acp] + NADH + H+ <=> Octadecanoyl-[acyl-carrier protein] + NAD+ (R07765, EC 1.3.1.9). Catalysed by enoyl-[acyl-carrier protein] reductase I: fabI1, fabI2, fabI.
* Long-chain fatty acid => Long-chain acyl-CoA. ATP + Long-chain fatty acid + CoA <=> AMP + Diphosphate + Long-chain acyl-CoA (R00390, EC 6.2.1.3). Catalysed by long-chain-fatty-acid---CoA ligase: fadD, CNE_1c02970, lcfA3, CNE_1c32890, lcfB4, lcfB2, lcfB7, lcfB6.

Other genes on the map
* acpP (CNE_1c24500): acyl carrier protein AcpP [K02078]
* acpP (CNE_2c16530): acyl carrier protein AcpP [K02078]

Modules complete in this genome
* beta-Oxidation, acyl-CoA synthesis (M00086)
* Fatty acid biosynthesis, initiation (M00082)
* Fatty acid biosynthesis, elongation (M00083)
